Protein homeostasis > ubiquitin-proteasome system > 26S proteasome > 19S regulatory particle > non-ATPase components > regulatory component RPN12
Malus domestica, MapMan bin assignment (PLAZA 5.0)

Identifier: 19.2.5.2.2.11
Parent bin: Protein homeostasis > ubiquitin-proteasome system > 26S proteasome > 19S regulatory particle > non-ATPase components

Genes assigned to this bin (2):
- MD06G1111600
- MD14G1132800
